One subsystem of Gut microbiome atlas model msp_0883, a genome-scale metabolic model of [Clostridium] spiroforme (metagenomic species pangenome msp_0883): 8 reactions.
The model file names no subsystems; reactions are grouped by the subsystem or pathway that their identifiers have in BiGG, VMH, KEGG or MetaCyc, so a group may be only a fragment of its pathway.

1. ATP:pyridoxal 5'-phosphotransferase, EC 2.7.1.35
   ATP + Pyridoxal => ADP + Pyridoxal phosphate  (cytosol)

2. Pyridoxine:NADP+ 4-oxidoreductase, EC 1.1.1.65
   NADPH + H+ + Pyridoxal => NADP + Pyridoxol  (cytosol)

3. ATP:pyridoxal 5'-phosphotransferase, EC 2.7.1.35
   ATP + Pyridoxol => ADP + Pyridoxine phosphate  (cytosol)

4. ATP:pyridoxal 5'-phosphotransferase, EC 2.7.1.35
   ATP + PM => ADP + Pyridoxamine phosphate  (cytosol)

5. O-Phospho-4-hydroxy-L-threonine:2-oxoglutarate aminotransferase, EC 2.6.1.52
   2-Oxoglutarate + 4-(Phosphonooxy)-threonine <=> L-Glutamate + 2-Oxo-3-hydroxy-4-phosphobutanoate  (cytosol)

6. O-Phospho-4-hydroxy-L-threonine phospho-lyase (adding water), EC 4.2.3.1
   H2O + 4-(Phosphonooxy)-threonine => Phosphate + H+ + 4-Hydroxy-L-threonine  (cytosol)

7. NAD-dependent threonine 4-phosphate dehydrogenase, EC 1.1.1.262
   NAD + 4-(Phosphonooxy)-threonine <=> NADH + H+ + 2-Amino-3-oxo-4-phosphonooxybutyrate  (cytosol)

8. rxn05116
   H+ + 2-Amino-3-oxo-4-phosphonooxybutyrate => CO2 + 3-Amino-2-oxopropyl phosphate  (cytosol)

Subsystem: Vitamin B6 metabolism